Protein glycosylation in Lipotes vexillifer

Class: Protein modification. Proteins placed by automatic annotation (unreviewed entries).

Member: alpha-1,3-mannosyl-glycoprotein 2-beta-N-acetylglucosaminyltransferase (EC 2.4.1.101). Genes: MGAT1 (A0A340XNY1)
  N(4)-(alpha-D-Man-(1->3)-[alpha-D-Man-(1->3)-[alpha-D-Man-(1->6)]-alpha-D-Man-(1->6)]-beta-D-Man-(1->4)-beta-D-GlcNAc-(1->4)-beta-D-GlcNAc)-L-asparaginyl-[protein] (N-glucan mannose isomer 5A1,2) + UDP-N-acetyl-alpha-D-glucosamine = N(4)-{beta-D-GlcNAc-(1->2)-alpha-D-Man-(1->3)-[alpha-D-Man-(1->3)-[alpha-D-Man-(1->6)]-alpha-D-Man-(1->6)]-beta-D-Man-(1->4)-beta-D-GlcNAc-(1->4)-beta-D-GlcNAc}-L-asparaginyl-[protein] + UDP + H(+) [RHEA:11456]
Member: alpha-1,3-mannosyl-glycoprotein 2-beta-N-acetylglucosaminyltransferase (EC 2.4.1.101). Genes: POMGNT1 (A0A340XXI2)
  N(4)-(alpha-D-Man-(1->3)-[alpha-D-Man-(1->3)-[alpha-D-Man-(1->6)]-alpha-D-Man-(1->6)]-beta-D-Man-(1->4)-beta-D-GlcNAc-(1->4)-beta-D-GlcNAc)-L-asparaginyl-[protein] (N-glucan mannose isomer 5A1,2) + UDP-N-acetyl-alpha-D-glucosamine = N(4)-{beta-D-GlcNAc-(1->2)-alpha-D-Man-(1->3)-[alpha-D-Man-(1->3)-[alpha-D-Man-(1->6)]-alpha-D-Man-(1->6)]-beta-D-Man-(1->4)-beta-D-GlcNAc-(1->4)-beta-D-GlcNAc}-L-asparaginyl-[protein] + UDP + H(+) [RHEA:11456]
  3-O-(alpha-D-mannosyl)-L-threonyl-[protein] + UDP-N-acetyl-alpha-D-glucosamine = 3-O-(N-acetyl-beta-D-glucosaminyl-(1->2)-alpha-D-mannosyl)-L-threonyl-[protein] + UDP + H(+) [RHEA:54128]
Member: alpha-1,6-mannosyl-glycoprotein 2-beta-N-acetylglucosaminyltransferase (EC 2.4.1.143). Genes: MGAT2 (A0A340WHG1)
  an N(4)-{beta-D-GlcNAc-(1->2)-alpha-D-Man-(1->3)-[alpha-D-Man-(1->6)]-beta-D-Man-(1->4)-beta-D-GlcNAc-(1->4)-beta-D-GlcNAc}-L-asparaginyl-[protein] + UDP-N-acetyl-alpha-D-glucosamine = N(4)-{beta-D-GlcNAc-(1->2)-alpha-D-Man-(1->3)-[beta-D-GlcNAc-(1->2)-alpha-D-Man-(1->6)]-beta-D-Man-(1->4)-beta-D-GlcNAc-(1->4)-beta-D-GlcNAc}-L-asparaginyl-[protein] + UDP + H(+) [RHEA:12941]
Member: glycoprotein 6-alpha-L-fucosyltransferase (EC 2.4.1.68). Genes: FUT8 (A0A340WK42)
  N(4)-{beta-D-GlcNAc-(1->2)-alpha-D-Man-(1->3)-[beta-D-GlcNAc-(1->2)-alpha-D-Man-(1->6)]-beta-D-Man-(1->4)-beta-D-GlcNAc-(1->4)-beta-D-GlcNAc}-L-asparaginyl-[protein] + GDP-beta-L-fucose = an N(4)-{beta-D-GlcNAc-(1->2)-alpha-D-Man-(1->3)-[beta-D-GlcNAc-(1->2)-alpha-D-Man-(1->6)]-beta-D-Man-(1->4)-beta-D-GlcNAc-(1->4)-[alpha-L-Fuc-(1->6)]-beta-D-GlcNAc}-L-asparaginyl-[protein] + GDP + H(+) [RHEA:12985]
Member: UDP-N-acetylglucosamine--dolichyl-phosphate N-acetylglucosaminephosphotransferase (EC 2.7.8.15). Genes: DPAGT1 (A0A340X8J4)
  a di-trans,poly-cis-dolichyl phosphate + UDP-N-acetyl-alpha-D-glucosamine = an N-acetyl-alpha-D-glucosaminyl-diphospho-di-trans,poly-cis-dolichol + UMP [RHEA:13289]
Member: dolichyldiphosphatase (EC 3.6.1.43). Genes: DOLPP1 (A0A340YG32)
  a di-trans,poly-cis-dolichyl diphosphate + H2O = a di-trans,poly-cis-dolichyl phosphate + phosphate + H(+) [RHEA:14385]
Member: xylosylprotein 4-beta-galactosyltransferase (EC 2.4.1.133). Genes: B4GALT7 (A0A340XP37)
  3-O-(beta-D-xylosyl)-L-seryl-[protein] + UDP-alpha-D-galactose = 3-O-(beta-D-galactosyl-(1->4)-beta-D-xylosyl)-L-seryl-[protein] + UDP + H(+) [RHEA:15297]
Member: N-acetylgalactosaminide beta-1,3-galactosyltransferase (EC 2.4.1.122). Genes: C1GALT1 (A0A340WUW6)
  an N-acetyl-alpha-D-galactosaminyl derivative + UDP-alpha-D-galactose = a beta-D-galactosyl-(1->3)-N-acetyl-alpha-D-galactosaminyl derivative + UDP + H(+) [RHEA:15621]
  a 3-O-[N-acetyl-alpha-D-galactosaminyl]-L-threonyl-[protein] + UDP-alpha-D-galactose = a 3-O-[beta-D-galactosyl-(1->3)-N-acetyl-alpha-D-galactosaminyl]-L-threonyl-[protein] + UDP + H(+) [RHEA:56196]
  a 3-O-[N-acetyl-alpha-D-galactosaminyl]-L-seryl-[protein] + UDP-alpha-D-galactose = a 3-O-[beta-D-galactosyl-(1->3)-N-acetyl-alpha-D-galactosaminyl]-L-seryl-[protein] + UDP + H(+) [RHEA:56200]
Member: alpha-1,6-mannosyl-glycoprotein 6-beta-N-acetylglucosaminyltransferase (EC 2.4.1.155). Genes: MGAT5 (A0A340WFZ9), MGAT5B (A0A340WZ75)
  N(4)-{beta-D-GlcNAc-(1->2)-[beta-D-GlcNAc-(1->4)]-alpha-D-Man-(1->3)-[beta-D-GlcNAc-(1->2)-alpha-D-Man-(1->6)]-beta-D-Man-(1->4)-beta-D-GlcNAc-(1->4)-beta-D-GlcNAc}-L-asparaginyl-[protein] + UDP-N-acetyl-alpha-D-glucosamine = N(4)-{beta-D-GlcNAc-(1->2)-[beta-D-GlcNAc-(1->4)]-alpha-D-Man-(1->3)-[beta-D-GlcNAc-(1->2)-[beta-D-GlcNAc-(1->6)]-alpha-D-Man-(1->6)]-beta-D-Man-(1->4)-beta-D-GlcNAc-(1->4)-beta-D-GlcNAc}-L-asparaginyl-[protein] + UDP + H(+) [RHEA:16921]
Member: N-acetyllactosamine synthase (EC 2.4.1.90); beta-N-acetylglucosaminylglycopeptide beta-1,4-galactosyltransferase (EC 2.4.1.38). Genes: B4GALT2 (A0A340YA52)
  N-acetyl-D-glucosamine + UDP-alpha-D-galactose = beta-D-galactosyl-(1->4)-N-acetyl-D-glucosamine + UDP + H(+) [RHEA:17745]
  an N-acetyl-beta-D-glucosaminyl derivative + UDP-alpha-D-galactose = a beta-D-galactosyl-(1->4)-N-acetyl-beta-D-glucosaminyl derivative + UDP + H(+) [RHEA:22932]
  a neolactoside IV(3)-beta-GlcNAc-nLc4Cer + UDP-alpha-D-galactose = a neolactoside nLc6Cer + UDP + H(+) [RHEA:62548]
  a beta-D-glucosylceramide + UDP-alpha-D-galactose = a beta-D-galactosyl-(1->4)-beta-D-glucosyl-(1<->1)-ceramide + UDP + H(+) [RHEA:62552]
Member: N-acetyllactosamine synthase (EC 2.4.1.90); beta-N-acetylglucosaminylglycopeptide beta-1,4-galactosyltransferase (EC 2.4.1.38). Genes: B4GALT4 (A0A340WKF6), B4GALT1 (A0A340Y0J0)
  N-acetyl-D-glucosamine + UDP-alpha-D-galactose = beta-D-galactosyl-(1->4)-N-acetyl-D-glucosamine + UDP + H(+) [RHEA:17745]
  an N-acetyl-beta-D-glucosaminyl derivative + UDP-alpha-D-galactose = a beta-D-galactosyl-(1->4)-N-acetyl-beta-D-glucosaminyl derivative + UDP + H(+) [RHEA:22932]
  a beta-D-glucosylceramide + UDP-alpha-D-galactose = a beta-D-galactosyl-(1->4)-beta-D-glucosyl-(1<->1)-ceramide + UDP + H(+) [RHEA:62552]
  a neolactoside IV(3)-beta-GlcNAc-nLc4Cer + UDP-alpha-D-galactose = a neolactoside nLc6Cer + UDP + H(+) [RHEA:62548]
Member: N-acetyllactosamine synthase (EC 2.4.1.90); neolactotriaosylceramide beta-1,4-galactosyltransferase (EC 2.4.1.275); beta-N-acetylglucosaminylglycopeptide beta-1,4-galactosyltransferase (EC 2.4.1.38). Genes: B4GALT3 (A0A340Y0M4)
  N-acetyl-D-glucosamine + UDP-alpha-D-galactose = beta-D-galactosyl-(1->4)-N-acetyl-D-glucosamine + UDP + H(+) [RHEA:17745]
  a beta-D-GlcNAc-(1->3)-beta-D-Gal-(1->4)-beta-D-Glc-(1<->1)-Cer(d18:1(4E)) + UDP-alpha-D-galactose = a neolactoside nLc4Cer(d18:1(4E)) + UDP + H(+) [RHEA:31499]
  an N-acetyl-beta-D-glucosaminyl derivative + UDP-alpha-D-galactose = a beta-D-galactosyl-(1->4)-N-acetyl-beta-D-glucosaminyl derivative + UDP + H(+) [RHEA:22932]
  a beta-D-glucosylceramide + UDP-alpha-D-galactose = a beta-D-galactosyl-(1->4)-beta-D-glucosyl-(1<->1)-ceramide + UDP + H(+) [RHEA:62552]
  a neolactoside IV(3)-beta-GlcNAc-nLc4Cer + UDP-alpha-D-galactose = a neolactoside nLc6Cer + UDP + H(+) [RHEA:62548]
Member: N-acetylglucosaminyl-proteoglycan 4-beta-glucuronosyltransferase (EC 2.4.1.225). Genes: EXT1 (A0A340WY28)
  3-O-{alpha-D-GlcNAc-[(1->4)-beta-D-GlcA-(1->4)-alpha-D-GlcNAc](n)-(1->4)-beta-D-GlcA-(1->3)-beta-D-Gal-(1->3)-beta-D-Gal-(1->4)-beta-D-Xyl}-L-seryl-[protein] + UDP-alpha-D-glucuronate = 3-O-{[(1->4)-beta-D-GlcA-(1->4)-alpha-D-GlcNAc](n+1)-(1->4)-beta-D-GlcA-(1->3)-beta-D-Gal-(1->3)-beta-D-Gal-(1->4)-beta-D-Xyl}-L-seryl-[protein] + UDP + H(+) [RHEA:20908]
Member: dolichyl-phosphate beta-D-mannosyltransferase (EC 2.4.1.83). Genes: DPM1 (A0A340WCY7)
  a di-trans,poly-cis-dolichyl phosphate + GDP-alpha-D-mannose = a di-trans,poly-cis-dolichyl beta-D-mannosyl phosphate + GDP [RHEA:21184]
Member: dolichyl-diphosphooligosaccharide--protein glycotransferase (EC 2.4.99.18). Genes: STT3B (A0A340WRX7), STT3A (A0A340XQN6)
  a di-trans,poly-cis-dolichyl diphosphooligosaccharide + L-asparaginyl-[protein] = N(4)-(oligosaccharide-(1->4)-N-acetyl-beta-D-glucosaminyl-(1->4)-N-acetyl-beta-D-glucosaminyl)-L-asparaginyl-[protein] + a di-trans,poly-cis-dolichyl diphosphate + H(+) [RHEA:22980]
Member: galactosylgalactosylxylosylprotein 3-beta-glucuronosyltransferase (EC 2.4.1.135). Genes: B3GAT2 (A0A340WJI8), B3GAT1 (A0A340WU90), B3GAT3 (A0A340XPU0)
  3-O-(beta-D-galactosyl-(1->3)-beta-D-galactosyl-(1->4)-beta-D-xylosyl)-L-seryl-[protein] + UDP-alpha-D-glucuronate = 3-O-(beta-D-GlcA-(1->3)-beta-D-Gal-(1->3)-beta-D-Gal-(1->4)-beta-D-Xyl)-L-seryl-[protein] + UDP + H(+) [RHEA:24168]
Member: GDP-Man:Man1GlcNAc2-PP-dolichol alpha-1,3-mannosyltransferase (EC 2.4.1.132); GDP-Man:Man2GlcNAc2-PP-dolichol alpha-1,6-mannosyltransferase (EC 2.4.1.257). Genes: ALG2 (A0A340XRP2)
  a beta-D-Man-(1->4)-beta-D-GlcNAc-(1->4)-alpha-D-GlcNAc-diphospho-di-trans,poly-cis-dolichol + GDP-alpha-D-mannose = an alpha-D-Man-(1->3)-beta-D-Man-(1->4)-beta-D-GlcNAc-(1->4)-alpha-D-GlcNAc-diphospho-di-trans,poly-cis-dolichol + GDP + H(+) [RHEA:29515]
  an alpha-D-Man-(1->3)-beta-D-Man-(1->4)-beta-D-GlcNAc-(1->4)-alpha-D-GlcNAc-diphospho-di-trans,poly-cis-dolichol + GDP-alpha-D-mannose = an alpha-D-Man-(1->3)-[alpha-D-Man-(1->6)]-beta-D-Man-(1->4)-beta-D-GlcNAc-(1->4)-alpha-D-GlcNAc-diphospho-di-trans,poly-cis-dolichol + GDP + H(+) [RHEA:29519]
  an alpha-D-Man-(1->6)-beta-D-Man-(1->4)-beta-D-GlcNAc-(1->4)-alpha-D-GlcNAc-diphospho-di-trans,poly-cis-dolichol + GDP-alpha-D-mannose = an alpha-D-Man-(1->3)-[alpha-D-Man-(1->6)]-beta-D-Man-(1->4)-beta-D-GlcNAc-(1->4)-alpha-D-GlcNAc-diphospho-di-trans,poly-cis-dolichol + GDP + H(+) [RHEA:79027]
  a beta-D-Man-(1->4)-beta-D-GlcNAc-(1->4)-alpha-D-GlcNAc-diphospho-di-trans,poly-cis-dolichol + GDP-alpha-D-mannose = an alpha-D-Man-(1->6)-beta-D-Man-(1->4)-beta-D-GlcNAc-(1->4)-alpha-D-GlcNAc-diphospho-di-trans,poly-cis-dolichol + GDP + H(+) [RHEA:79023]
Member: GDP-Man:Man3GlcNAc2-PP-dolichol alpha-1,2-mannosyltransferase (EC 2.4.1.131). Genes: ALG11 (A0A340YJU2)
  an alpha-D-Man-(1->3)-[alpha-D-Man-(1->6)]-beta-D-Man-(1->4)-beta-D-GlcNAc-(1->4)-alpha-D-GlcNAc-diphospho-di-trans,poly-cis-dolichol + 2 GDP-alpha-D-mannose = an alpha-D-Man-(1->2)-alpha-D-Man-(1->2)-alpha-D-Man-(1->3)-[alpha-D-Man-(1->6)]-beta-D-Man-(1->4)-beta-D-GlcNAc-(1->4)-alpha-D-GlcNAc-diphospho-di-trans,poly-cis-dolichol + 2 GDP + 2 H(+) [RHEA:29523]
Member: dolichyl-P-Man:Man5GlcNAc2-PP-dolichol alpha-1,3-mannosyltransferase (EC 2.4.1.258). Genes: ALG3 (A0A340Y5P4)
  an alpha-D-Man-(1->2)-alpha-D-Man-(1->2)-alpha-D-Man-(1->3)-[alpha-D-Man-(1->6)]-beta-D-Man-(1->4)-beta-D-GlcNAc-(1->4)-alpha-D-GlcNAc-diphospho-di-trans,poly-cis-dolichol + a di-trans,poly-cis-dolichyl beta-D-mannosyl phosphate = an alpha-D-Man-(1->2)-alpha-D-Man-(1->2)-alpha-D-Man-(1->3)-[alpha-D-Man-(1->3)-alpha-D-Man-(1->6)]-beta-D-Man-(1->4)-beta-D-GlcNAc-(1->4)-alpha-D-GlcNAc-diphospho-di-trans,poly-cis-dolichol + a di-trans,poly-cis-dolichyl phosphate + H(+) [RHEA:29527]
Member: dolichyl-P-Man:Man7GlcNAc2-PP-dolichol alpha-1,6-mannosyltransferase (EC 2.4.1.260). Genes: ALG12 (A0A340X201)
  an alpha-D-Man-(1->2)-alpha-D-Man-(1->2)-alpha-D-Man-(1->3)-[alpha-D-Man-(1->2)-alpha-D-Man-(1->3)-alpha-D-Man-(1->6)]-beta-D-Man-(1->4)-beta-D-GlcNAc-(1->4)-alpha-D-GlcNAc-diphospho-di-trans,poly-cis-dolichol + a di-trans,poly-cis-dolichyl beta-D-mannosyl phosphate = an alpha-D-Man-(1->2)-alpha-D-Man-(1->2)-alpha-D-Man-(1->3)-[alpha-D-Man-(1->2)-alpha-D-Man-(1->3)-[alpha-D-Man-(1->6)]-alpha-D-Man-(1->6)]-beta-D-Man-(1->4)-beta-D-GlcNAc-(1->4)-alpha-D-GlcNAc-diphospho-di-trans,poly-cis-dolichol + a di-trans,poly-cis-dolichyl phosphate + H(+) [RHEA:29535]
Member: dolichyl-P-Glc:Man9GlcNAc2-PP-dolichol alpha-1,3-glucosyltransferase (EC 2.4.1.267). Genes: ALG6 (A0A340XVY8)
  an alpha-D-Man-(1->2)-alpha-D-Man-(1->2)-alpha-D-Man-(1->3)-[alpha-D-Man-(1->2)-alpha-D-Man-(1->3)-[alpha-D-Man-(1->2)-alpha-D-Man-(1->6)]-alpha-D-Man-(1->6)]-beta-D-Man-(1->4)-beta-D-GlcNAc-(1->4)-alpha-D-GlcNAc-diphospho-di-trans,poly-cis-dolichol + a di-trans,poly-cis-dolichyl beta-D-glucosyl phosphate = an alpha-D-Glc-(1->3)-alpha-D-Man-(1->2)-alpha-D-Man-(1->2)-alpha-D-Man-(1->3)-[alpha-D-Man-(1->2)-alpha-D-Man-(1->3)-[alpha-D-Man-(1->2)-alpha-D-Man-(1->6)]-alpha-D-Man-(1->6)]-beta-D-Man-(1->4)-beta-D-GlcNAc-(1->4)-alpha-D-GlcNAc-diphospho-di-trans,poly-cis-dolichol + a di-trans,poly-cis-dolichyl phosphate + H(+) [RHEA:30635]
Member: glucosylceramide beta-1,4-galactosyltransferase (EC 2.4.1.274). Genes: B4GALT5 (A0A340WAE4), B4GALT6 (A0A340X1N5)
  a beta-D-glucosyl-(1<->1')-N-acylsphing-4-enine + UDP-alpha-D-galactose = a beta-D-Gal-(1->4)-beta-D-Glc-(1<->1)-Cer(d18:1(4E)) + UDP + H(+) [RHEA:31495]
Member. Genes: B4GAT1 (A0A340XSF4)
  3-O-[beta-D-Xyl-(1->4)-Rib-ol-P-Rib-ol-P-3-beta-D-GalNAc-(1->3)-beta-D-GlcNAc-(1->4)-(O-6-P-alpha-D-Man)]-Thr-[protein] + UDP-alpha-D-glucuronate = 3-O-[beta-D-GlcA-(1->3)-beta-D-Xyl-(1->4)-Rib-ol-P-Rib-ol-P-3-beta-D-GalNAc-(1->3)-beta-D-GlcNAc-(1->4)-(O-6-P-alpha-D-Man)]-Thr-[protein] + UDP + H(+) [RHEA:46860]
Member: type 2 galactoside alpha-(1,2)-fucosyltransferase (EC 2.4.1.344); type 1 galactoside alpha-(1,2)-fucosyltransferase (EC 2.4.1.69). Genes: FUT2 (A0A340XW54)
  a ganglioside GM1 + GDP-beta-L-fucose = a ganglioside Fuc-GM1 + GDP + H(+) [RHEA:48292]
  a beta-D-galactosyl-(1->4)-N-acetyl-beta-D-glucosaminyl derivative + GDP-beta-L-fucose = an alpha-L-Fuc-(1->2)-beta-D-Gal-(1->4)-beta-D-GlcNAc derivative + GDP + H(+) [RHEA:50668]
  a ganglioside GA1 + GDP-beta-L-fucose = a ganglioside Fuc-GA1 + GDP + H(+) [RHEA:48320]
  beta-D-galactosyl-(1->3)-N-acetyl-D-galactosamine + GDP-beta-L-fucose = alpha-L-fucosyl-(1->2)-beta-D-galactosyl-(1->3)-N-acetyl-D-galactosamine + GDP + H(+) [RHEA:62964]
  a neolactoside nLc4Cer(d18:1(4E)) + GDP-beta-L-fucose = a neolactoside IV(2)-alpha-Fuc-nLc4Cer(d18:1(4E)) + GDP + H(+) [RHEA:48304]
  a beta-D-Gal-(1->3)-beta-D-GlcNAc-(1->3)-beta-D-Gal-(1->4)-beta-D-Glc-(1<->1')-Cer(d18:1(4E)) + GDP-beta-L-fucose = alpha-L-fucosyl-(1->2)- beta-D-galactosyl-(1->3)-N-acetyl-beta-D-glucosaminyl-(1->3)-beta-D-galactosyl-(1->4)-beta-D-glucosyl-(1<->1')-N-acylsphing-4-enine + GDP + H(+) [RHEA:32175]
  a globoside GalGb4Cer (d18:1(4E)) + GDP-beta-L-fucose = a globoside Globo-H (d18:1(4E)) + GDP + H(+) [RHEA:42044]
  a ganglioside GM1 (d18:1(4E)) + GDP-beta-L-fucose = a ganglioside Fuc-GM1 (d18:1(4E)) + GDP + H(+) [RHEA:42040]
  Lc4Cer + GDP-beta-L-fucose = alpha-L-fucosyl-(1->2)-beta-D-galactosyl-(1->3)-N-acetyl-beta-D-glucosaminyl-(1->3)-beta-D-galactosyl-(1->4)-beta-D-glucosyl-(1<->1')-ceramide + GDP + H(+) [RHEA:48792]
  a ganglioside GD1b + GDP-beta-L-fucose = a ganglioside Fuc-GD1b + GDP + H(+) [RHEA:48324]
  a beta-D-galactosyl-(1->3)-N-acetyl-beta-D-glucosaminyl derivative + GDP-beta-L-fucose = an alpha-L-Fuc-(1->2)-beta-D-Gal-(1->3)-beta-D-GlcNAc derivative + GDP + H(+) [RHEA:50664]
  a lactoside III(4)-a-Fuc-Lc4Cer + GDP-beta-L-fucose = a lactoside IV(2),III(4)-a-[Fuc]2-Lc4Cer + GDP + H(+) [RHEA:62616]
  a neolactoside nLc4Cer + GDP-beta-L-fucose = a neolactoside IV(2)-alpha-Fuc-nLc4Cer + GDP + H(+) [RHEA:48800]
Member: type 1 galactoside alpha-(1,2)-fucosyltransferase (EC 2.4.1.69); type 2 galactoside alpha-(1,2)-fucosyltransferase (EC 2.4.1.344). Genes: FUT1 (A0A340XPS0)
  a ganglioside GM1 + GDP-beta-L-fucose = a ganglioside Fuc-GM1 + GDP + H(+) [RHEA:48292]
  beta-D-galactosyl-(1->3)-N-acetyl-D-galactosamine + GDP-beta-L-fucose = alpha-L-fucosyl-(1->2)-beta-D-galactosyl-(1->3)-N-acetyl-D-galactosamine + GDP + H(+) [RHEA:62964]
  a neolactoside nLc4Cer(d18:1(4E)) + GDP-beta-L-fucose = a neolactoside IV(2)-alpha-Fuc-nLc4Cer(d18:1(4E)) + GDP + H(+) [RHEA:48304]
  a beta-D-Gal-(1->3)-beta-D-GlcNAc-(1->3)-beta-D-Gal-(1->4)-beta-D-Glc-(1<->1')-Cer(d18:1(4E)) + GDP-beta-L-fucose = alpha-L-fucosyl-(1->2)- beta-D-galactosyl-(1->3)-N-acetyl-beta-D-glucosaminyl-(1->3)-beta-D-galactosyl-(1->4)-beta-D-glucosyl-(1<->1')-N-acylsphing-4-enine + GDP + H(+) [RHEA:32175]
  a ganglioside GA1 + GDP-beta-L-fucose = a ganglioside Fuc-GA1 + GDP + H(+) [RHEA:48320]
  a beta-D-galactosyl-(1->4)-N-acetyl-beta-D-glucosaminyl derivative + GDP-beta-L-fucose = an alpha-L-Fuc-(1->2)-beta-D-Gal-(1->4)-beta-D-GlcNAc derivative + GDP + H(+) [RHEA:50668]
Member: polypeptide N-acetylgalactosaminyltransferase (EC 2.4.1.41). Genes: GALNT3 (A0A340WKM8), GALNT4 (A0A340WQC2), GALNT6 (A0A340WTW5), GALNT2 (A0A340WUB8), GALNT10 (A0A340WZ17), GALNT16 (A0A340X3I4), GALNT7 (A0A340X7V0), GALNTL6 (A0A340XBH8), GALNT12 (A0A340XJW7), GALNT9 (A0A340XUR9), GALNT17 (A0A340Y8H3), GALNT11 (A0A340YD39), GALNT14 (A0A340YD70), GALNT15 (A0A340YE25)
  L-threonyl-[protein] + UDP-N-acetyl-alpha-D-galactosamine = a 3-O-[N-acetyl-alpha-D-galactosaminyl]-L-threonyl-[protein] + UDP + H(+) [RHEA:52424]
  L-seryl-[protein] + UDP-N-acetyl-alpha-D-galactosamine = a 3-O-[N-acetyl-alpha-D-galactosaminyl]-L-seryl-[protein] + UDP + H(+) [RHEA:23956]
Member: ditrans,polycis-polyprenyl diphosphate synthase [(2E,6E)-farnesyl diphosphate specific] (EC 2.5.1.87). Genes: NUS1 (A0A340X4T2)
  n isopentenyl diphosphate + (2E,6E)-farnesyl diphosphate = a di-trans,poly-cis-polyprenyl diphosphate + n diphosphate [RHEA:53008]
Member: dolichyl-phosphate-mannose--protein mannosyltransferase (EC 2.4.1.109). Genes: POMT1 (A0A340WVX9), POMT2 (A0A340XEE2)
  a di-trans,poly-cis-dolichyl beta-D-mannosyl phosphate + L-threonyl-[protein] = 3-O-(alpha-D-mannosyl)-L-threonyl-[protein] + a di-trans,poly-cis-dolichyl phosphate + H(+) [RHEA:53396]
  a di-trans,poly-cis-dolichyl beta-D-mannosyl phosphate + L-seryl-[protein] = 3-O-(alpha-D-mannosyl)-L-seryl-[protein] + a di-trans,poly-cis-dolichyl phosphate + H(+) [RHEA:17377]
Member: D-ribitol-5-phosphate cytidylyltransferase (EC 2.7.7.40). Genes: CRPPA (A0A340Y9J7)
  D-ribulose 5-phosphate + CTP + H(+) = CDP-D-ribulose + diphosphate [RHEA:53612]
  D-ribose 5-phosphate + CTP + H(+) = CDP-D-ribose + diphosphate [RHEA:53872]
  D-ribitol 5-phosphate + CTP + H(+) = CDP-L-ribitol + diphosphate [RHEA:12456]
Member: D-ribitol-5-phosphate cytidylyltransferase (EC 2.7.7.40). Genes: CRPPA (A0A340Y5X8)
  D-ribose 5-phosphate + CTP + H(+) = CDP-D-ribose + diphosphate [RHEA:53872]
  D-ribitol 5-phosphate + CTP + H(+) = CDP-L-ribitol + diphosphate [RHEA:12456]
  D-ribulose 5-phosphate + CTP + H(+) = CDP-D-ribulose + diphosphate [RHEA:53612]
Member. Genes: POMGNT1 (A0A340XRR5)
  3-O-(alpha-D-mannosyl)-L-threonyl-[protein] + UDP-N-acetyl-alpha-D-glucosamine = 3-O-(N-acetyl-beta-D-glucosaminyl-(1->2)-alpha-D-mannosyl)-L-threonyl-[protein] + UDP + H(+) [RHEA:54128]
Member. Genes: FUT7 (A0A340XIA1)
  an N-acetyl-alpha-neuraminyl-(2->3)-beta-D-galactosyl-(1->4)-N-acetyl-beta-D-glucosaminyl derivative + GDP-beta-L-fucose = an alpha-Neu5Ac-(2->3)-beta-D-Gal-(1->4)-[alpha-L-Fuc-(1->3)]-beta-D-GlcNAc derivative + GDP + H(+) [RHEA:56076]
Member: 4-galactosyl-N-acetylglucosaminide 3-alpha-L-fucosyltransferase (EC 2.4.1.152). Genes: FUT9 (A0A340Y6W6)
  an N-acetyl-alpha-neuraminyl-(2->3)-beta-D-galactosyl-(1->4)-N-acetyl-beta-D-glucosaminyl derivative + GDP-beta-L-fucose = an alpha-Neu5Ac-(2->3)-beta-D-Gal-(1->4)-[alpha-L-Fuc-(1->3)]-beta-D-GlcNAc derivative + GDP + H(+) [RHEA:56076]
  a beta-D-galactosyl-(1->4)-N-acetyl-beta-D-glucosaminyl derivative + GDP-beta-L-fucose = a beta-D-galactosyl-(1->4)-[alpha-L-fucosyl-(1->3)]-N-acetyl-beta-D-glucosaminyl derivative + GDP + H(+) [RHEA:14257]
  a neolactoside nLc4Cer + GDP-beta-L-fucose = a neolactoside III(3)-alpha-Fuc-nLc4Cer + GDP + H(+) [RHEA:48376]
  an alpha-Neu5Ac-(2->3)-beta-D-Gal-(1->4)-beta-D-GlcNAc-(1->3)-beta-D-Gal-(1->4)-beta-D-GlcNAc derivative + GDP-beta-L-fucose = an alpha-Neu5Ac-(2->3)-beta-D-Gal-(1->4)-beta-D-GlcNAc-(1->3)-beta-D-Gal-(1->4)-[alpha-L-Fuc-(1->3)]-beta-D-GlcNAc derivative + GDP + H(+) [RHEA:68044]
  beta-D-Gal-(1->4)-beta-D-GlcNAc-(1->3)-beta-D-Gal-(1->4)-D-Glc + GDP-beta-L-fucose = beta-D-Gal-(1->4)-[alpha-L-Fuc-(1->3)]-beta-D-GlcNAc-(1->3)-beta-D-Gal-(1->4)-D-Glc + GDP + H(+) [RHEA:77187]
  an alpha-L-Fuc-(1->2)-beta-D-Gal-(1->4)-beta-D-GlcNAc derivative + GDP-beta-L-fucose = an alpha-L-Fuc-(1->2)-beta-D-Gal-(1->4)-[alpha-L-Fuc-(1->3)]-beta-D-GlcNAc derivative + GDP + H(+) [RHEA:77191]
  alpha-N-glycoloylneuraminosyl-(2->3)-beta-D-galactosyl-(1->4)-N-acetyl-beta-D-glucosaminyl-(1->3)-beta-D-galactosyl-(1->4)-N-acetyl-beta-D-glucosaminyl-(1->3)-beta-D-galactosyl-(1->4)-beta-D-glucosyl-(1<->1')-ceramide + GDP-beta-L-fucose = alpha-N-glycoloylneuraminosyl-(2->3)-beta-D-galactosyl-(1->4)-N-acetyl-beta-D-glucosaminyl-(1->3)-beta-D-galactosyl-(1->4)-[alpha-L-fucosyl-(1->3)]-N-acetyl-beta-D-glucosaminyl-(1->3)-beta-D-galactosyl-(1->4)-beta-D-glucosyl-(1<->1')-ceramide + GDP + H(+) [RHEA:48388]
  alpha-D-galactosyl-(1->3)-beta-D-galactosyl-(1->4)-N-acetyl-beta-D-glucosaminyl-(1->3)-beta-D-galactosyl-(1->4)-beta-D-glucosyl-(1<->1')-ceramide + GDP-beta-L-fucose = a neolactoside IV(3)-alpha-Gal,III(3)-alpha-Fuc-nLc4Cer + GDP + H(+) [RHEA:48380]
Member: 4-galactosyl-N-acetylglucosaminide 3-alpha-L-fucosyltransferase (EC 2.4.1.152); 3-galactosyl-N-acetylglucosaminide 4-alpha-L-fucosyltransferase (EC 2.4.1.65). Genes: LOC103076464 (A0A340YFI6)
  an N-acetyl-alpha-neuraminyl-(2->3)-beta-D-galactosyl-(1->4)-N-acetyl-beta-D-glucosaminyl derivative + GDP-beta-L-fucose = an alpha-Neu5Ac-(2->3)-beta-D-Gal-(1->4)-[alpha-L-Fuc-(1->3)]-beta-D-GlcNAc derivative + GDP + H(+) [RHEA:56076]
  a beta-D-galactosyl-(1->4)-N-acetyl-beta-D-glucosaminyl derivative + GDP-beta-L-fucose = a beta-D-galactosyl-(1->4)-[alpha-L-fucosyl-(1->3)]-N-acetyl-beta-D-glucosaminyl derivative + GDP + H(+) [RHEA:14257]
  an alpha-Neu5Ac-(2->3)-beta-D-Gal-(1->4)-beta-D-GlcNAc-(1->3)-beta-D-Gal-(1->4)-[alpha-L-Fuc-(1->3)]-beta-D-GlcNAc derivative + GDP-beta-L-fucose = an alpha-Neu5Ac-(2->3)-beta-D-Gal-(1->4)-[alpha-L-Fuc-(1->3)]-beta-D-GlcNAc-(1->3)-beta-D-Gal-(1->4)-[alpha-L-Fuc-(1->3)]-beta-D-GlcNAc derivative + GDP + H(+) [RHEA:52864]
  beta-D-galactosyl-(1->4)-N-acetyl-D-glucosamine + GDP-beta-L-fucose = beta-D-galactosyl-(1->4)-[alpha-L-fucosyl-(1->3)]-N-acetyl-D-glucosamine + GDP + H(+) [RHEA:62824]
  a beta-D-galactosyl-(1->3)-N-acetyl-beta-D-glucosaminyl derivative + GDP-beta-L-fucose = a beta-D-galactosyl-(1->3)-[alpha-L-fucosyl-(1->4)]-N-acetyl-beta-D-glucosaminyl derivative + GDP + H(+) [RHEA:23628]
  an alpha-Neu5Ac-(2->3)-beta-D-Gal-(1->3)-D-GlcNAc derivative + GDP-beta-L-fucose = an alpha-Neu5Ac-(2->3)-beta-D-Gal-(1->3)-[alpha-L-Fuc-(1->4)]-beta-D-GlcNAc derivative + GDP + H(+) [RHEA:62904]
Member: 4-galactosyl-N-acetylglucosaminide 3-alpha-L-fucosyltransferase (EC 2.4.1.152). Genes: FUT4 (A0A340WRZ8)
  an N-acetyl-alpha-neuraminyl-(2->3)-beta-D-galactosyl-(1->4)-N-acetyl-beta-D-glucosaminyl derivative + GDP-beta-L-fucose = an alpha-Neu5Ac-(2->3)-beta-D-Gal-(1->4)-[alpha-L-Fuc-(1->3)]-beta-D-GlcNAc derivative + GDP + H(+) [RHEA:56076]
  a beta-D-galactosyl-(1->4)-N-acetyl-beta-D-glucosaminyl derivative + GDP-beta-L-fucose = a beta-D-galactosyl-(1->4)-[alpha-L-fucosyl-(1->3)]-N-acetyl-beta-D-glucosaminyl derivative + GDP + H(+) [RHEA:14257]
  an alpha-Neu5Ac-(2->3)-beta-D-Gal-(1->4)-beta-D-GlcNAc-(1->3)-beta-D-Gal-(1->4)-beta-D-GlcNAc derivative + GDP-beta-L-fucose = an alpha-Neu5Ac-(2->3)-beta-D-Gal-(1->4)-beta-D-GlcNAc-(1->3)-beta-D-Gal-(1->4)-[alpha-L-Fuc-(1->3)]-beta-D-GlcNAc derivative + GDP + H(+) [RHEA:68044]
  an alpha-Neu5Ac-(2->3)-beta-D-Gal-(1->4)-beta-D-GlcNAc6S derivative + GDP-beta-L-fucose = an alpha-Neu5Ac-(2->3)-beta-D-Gal-(1->4)-[alpha-L-Fuc-(1->3)]-beta-D-GlcNAc6S derivative + GDP + H(+) [RHEA:62004]
Member: EGF-domain serine glucosyltransferase (EC 2.4.1.376); EGF-domain serine xylosyltransferase (EC 2.4.2.63). Genes: POGLUT3 (A0A340WU82), POGLUT2 (A0A340XQE4)
  L-seryl-[EGF-like domain protein] + UDP-alpha-D-glucose = 3-O-(beta-D-glucosyl)-L-seryl-[EGF-like domain protein] + UDP + H(+) [RHEA:58116]
  L-seryl-[EGF-like domain protein] + UDP-alpha-D-xylose = 3-O-(beta-D-xylosyl)-L-seryl-[EGF-like domain protein] + UDP + H(+) [RHEA:62016]
Member. Genes: UGGT1 (A0A340XIY1), UGGT2 (A0A340YDE9)
  N(4)-(alpha-D-Man-(1->2)-alpha-D-Man-(1->2)-alpha-D-Man-(1->3)-[alpha-D-Man-(1->2)-alpha-D-Man-(1->3)-[alpha-D-Man-(1->2)-alpha-D-Man-(1->6)]-alpha-D-Man-(1->6)]-beta-D-Man-(1->4)-beta-D-GlcNAc-(1->4)-beta-D-GlcNAc)-L-asparaginyl-[protein] (N-glucan mannose isomer 9A1,2,3B1,2,3) + UDP-alpha-D-glucose = N(4)-(alpha-D-Glc-(1->3)-alpha-D-Man-(1->2)-alpha-D-Man-(1->2)-alpha-D-Man-(1->3)-[alpha-D-Man-(1->2)-alpha-D-Man-(1->3)-[alpha-D-Man-(1->2)-alpha-D-Man-(1->6)]-alpha-D-Man-(1->6)]-beta-D-Man-(1->4)-beta-D-GlcNAc-(1->4)-beta-D-GlcNAc)-L-asparaginyl-[protein] + UDP + H(+) [RHEA:61304]
Member: peptide-O-fucosyltransferase (EC 2.4.1.221). Genes: POFUT3 (A0A340WTB8), POFUT4 (A0A340Y7T9)
  L-seryl-[protein] + GDP-beta-L-fucose = 3-O-(alpha-L-fucosyl)-L-seryl-[protein] + GDP + H(+) [RHEA:63644]
  L-threonyl-[protein] + GDP-beta-L-fucose = 3-O-(alpha-L-fucosyl)-L-threonyl-[protein] + GDP + H(+) [RHEA:70491]
Member: peptide-O-fucosyltransferase (EC 2.4.1.221). Genes: POFUT1 (A0A340WBM3), POFUT4 (A0A340Y755)
  L-threonyl-[protein] + GDP-beta-L-fucose = 3-O-(alpha-L-fucosyl)-L-threonyl-[protein] + GDP + H(+) [RHEA:70491]
  L-seryl-[protein] + GDP-beta-L-fucose = 3-O-(alpha-L-fucosyl)-L-seryl-[protein] + GDP + H(+) [RHEA:63644]
Member: polyprenal reductase (EC 1.3.1.94); 3-oxo-5alpha-steroid 4-dehydrogenase (NADP(+)) (EC 1.3.1.22). Genes: SRD5A3 (A0A340WLB7)
  a di-trans,poly-cis-dolichal + NADP(+) = a di-trans,poly-cis-polyprenal + NADPH + H(+) [RHEA:80727]
  a 3-oxo-5alpha-steroid + NADP(+) = a 3-oxo-Delta(4)-steroid + NADPH + H(+) [RHEA:54384]
  androst-4-ene-3,17-dione + NADPH + H(+) = 5alpha-androstan-3,17-dione + NADP(+) [RHEA:50816]
  17beta-hydroxy-5alpha-androstan-3-one + NADP(+) = testosterone + NADPH + H(+) [RHEA:50820]
Other members. Genes: TMTC1 (A0A340WA81), MAGT1 (A0A340WFK6), RPN2 (A0A340WGK1), TMTC3 (A0A340WKE7), DAD1 (A0A340WLJ4), TUSC3 (A0A340WMR8), POGLUT1 (A0A340WQ54), OSTC (A0A340WTF8), ALG8 (A0A340X162), GALNT1 (A0A340X8B0), DPM3 (A0A340X9C6), DDOST (A0A340XCY6), TMTC4 (A0A340XJJ4), OGT (A0A340XJP7), TMTC2 (A0A340XRI4), ALG9 (A0A340XTX2), B4GALT1 (A0A340XUF5), RPN1 (A0A340XVV5), GALNT13 (A0A340Y639), GALNT5 (A0A340Y994), DPM2 (A0A340YG50), GALNT18 (A0A340YGA9), GALNT8 (A0A340YJV5)
